Organism: Boechera stricta
Source: PlantRegMap
Method: promoter motif matches that lie in conserved elements or pass the FunTFBS conservation filter

Targets with a functional binding site (FunTFBS) (10):
Bostr.0556s0462, Bostr.2983s0036, Bostr.25993s0325, Bostr.0556s0068, Bostr.1460s0141, Bostr.7128s0012, Bostr.26527s0376, Bostr.0597s0148, Bostr.7867s0592, Bostr.18351s0438

Targets with a motif in a conserved element (133):
Bostr.0124s0086, Bostr.0556s0066, Bostr.0556s0067, Bostr.0556s0074, Bostr.0556s0075, Bostr.0556s0401, Bostr.0556s0630, Bostr.0568s0139, Bostr.0568s0182, Bostr.0568s0216, Bostr.0568s0306, Bostr.0568s0382, Bostr.0568s0383, Bostr.10273s0092, Bostr.10273s0245, Bostr.10273s0274, Bostr.10273s0406, Bostr.10273s0430, Bostr.10273s0432, Bostr.10273s0455, Bostr.10689s0133, Bostr.11793s0109, Bostr.12659s0275, Bostr.12659s0334, Bostr.13129s0054,
Bostr.13129s0055, Bostr.13129s0086, Bostr.13129s0426, Bostr.13129s0460, Bostr.13158s0290, Bostr.13175s0027, Bostr.13175s0049, Bostr.13175s0051, Bostr.13208s0026, Bostr.13404s0004, Bostr.13671s0161, Bostr.13671s0320, Bostr.1460s0172, Bostr.1460s0176, Bostr.15697s0070, Bostr.15697s0160, Bostr.15697s0260, Bostr.15774s0211, Bostr.1601s0005, Bostr.18351s0153, Bostr.18351s0215, Bostr.18351s0245, Bostr.18351s0420, Bostr.18473s0165, Bostr.18473s0362,
Bostr.19424s0404, Bostr.19424s0512, Bostr.19424s0513, Bostr.19424s0823, Bostr.19424s0824, Bostr.19424s1121, Bostr.19427s0023, Bostr.20505s0128, Bostr.2128s0166, Bostr.23794s0197, Bostr.23794s0372, Bostr.23794s0528, Bostr.23794s0531, Bostr.23794s0739, Bostr.23997s0008, Bostr.23997s0009, Bostr.24513s0093, Bostr.24513s0094, Bostr.25219s0287, Bostr.25219s0558, Bostr.2570s0167, Bostr.2570s0206, Bostr.2570s0320, Bostr.2570s0321, Bostr.2618s0027,
Bostr.26326s0076, Bostr.26675s0395, Bostr.26675s0415, Bostr.26675s0416, Bostr.26833s0043, Bostr.26833s0106, Bostr.26833s0205, Bostr.26833s0300, Bostr.26833s0314, Bostr.26833s0338, Bostr.26833s0424, Bostr.26833s0743, Bostr.26833s0845, Bostr.26833s0891, Bostr.26959s0084, Bostr.26959s0186, Bostr.26959s0340, Bostr.27895s0118, Bostr.28625s0229, Bostr.2902s0073, Bostr.2902s0077, Bostr.2902s0078, Bostr.2902s0086, Bostr.2902s0126, Bostr.2902s0377,
Bostr.29223s0103, Bostr.29827s0034, Bostr.2983s0017, Bostr.2983s0018, Bostr.30275s0240, Bostr.30275s0297, Bostr.3148s0007, Bostr.3148s0027, Bostr.3148s0062, Bostr.3148s0180, Bostr.3288s0037, Bostr.3288s0160, Bostr.3359s0155, Bostr.3640s0095, Bostr.3640s0110, Bostr.5022s0153, Bostr.5325s0073, Bostr.6251s0130, Bostr.6864s0121, Bostr.6864s0219, Bostr.7128s0428, Bostr.7128s0451, Bostr.7128s0611, Bostr.7128s0612, Bostr.7128s0639,
Bostr.7867s0127, Bostr.7867s0497, Bostr.7867s0580, Bostr.7867s0661, Bostr.7867s0764, Bostr.7867s0901, Bostr.7867s1259, Bostr.8705s0006

Regulon: Bostr.18473s0293 targets
